# Selenocompound metabolism - Borreliella kurtenbachii
KEGG pathway bku00450
Organism: Borreliella kurtenbachii (Prokaryotes > Bacteria > Spirochaetota > Borreliella)
Projected from a reference pathway through KEGG orthologs, so not all of it need apply to this organism.
Only part of this genome's gene assignments is listed here.
Class: Metabolism > Metabolism of other amino acids

## Reactions
L-Selenomethionine => Selenomethionyl-tRNA(Met). ATP + L-Selenomethionine + tRNA(Met) <=> AMP + Diphosphate + Selenomethionyl-tRNA(Met) (R04773, EC 6.1.1.10). Catalysed by methionyl-tRNA synthetase: metG (QIA22_03495).
Selenite => Hydrogen selenide. Hydrogen selenide + 3 NADP+ + 3 H2O <=> Selenite + 3 NADPH + 5 H+ (R03596, EC 1.8.1.9). Catalysed by thioredoxin reductase (NADPH): trxB (QIA22_03140).
Methylselenic acid => Methaneselenol. 2 NADPH + 2 H+ + Methylselenic acid <=> 2 NADP+ + 2 H2O + Methaneselenol (R09372, EC 1.8.1.9). Catalysed by thioredoxin reductase (NADPH): trxB.
